# Folate biosynthesis - Dipodomys spectabilis (banner-tailed kangaroo rat)
KEGG pathway dsp00790
Organism: Dipodomys spectabilis (banner-tailed kangaroo rat) (Eukaryotes > Animals > Mammals > Rodents)
Projected from a reference pathway through KEGG orthologs, so not all of it need apply to this organism.
Class: Metabolism > Metabolism of cofactors and vitamins

## Tetrahydrobiopterin biosynthesis, GTP => BH4 (module M00842, complete in this genome)
Step 1: GTP => Formamidopyrimidine nucleoside triphosphate. GTP + H2O <=> Formamidopyrimidine nucleoside triphosphate (R00428, EC 3.5.4.16). Catalysed by GTP cyclohydrolase IA: Gch1 (122110062).
Step 2: Formamidopyrimidine nucleoside triphosphate => 2,5-Diaminopyrimidine nucleoside triphosphate. Formamidopyrimidine nucleoside triphosphate + H2O <=> 2,5-Diaminopyrimidine nucleoside triphosphate + Formate (R05046, EC 3.5.4.16). Catalysed by GTP cyclohydrolase IA: Gch1.
Step 3: 2,5-Diaminopyrimidine nucleoside triphosphate <=> 2,5-Diamino-6-(5'-triphosphoryl-3',4'-trihydroxy-2'-oxopentyl)-amino-4-oxopyrimidine (R05048, EC 3.5.4.16). Catalysed by GTP cyclohydrolase IA: Gch1.
Step 4: 2,5-Diamino-6-(5'-triphosphoryl-3',4'-trihydroxy-2'-oxopentyl)-amino-4-oxopyrimidine => 7,8-Dihydroneopterin 3'-triphosphate. 7,8-Dihydroneopterin 3'-triphosphate + H2O <=> 2,5-Diamino-6-(5'-triphosphoryl-3',4'-trihydroxy-2'-oxopentyl)-amino-4-oxopyrimidine (R04639, EC 3.5.4.16). Catalysed by GTP cyclohydrolase IA: Gch1.
Step 5: 7,8-Dihydroneopterin 3'-triphosphate => 6-Pyruvoyltetrahydropterin. 7,8-Dihydroneopterin 3'-triphosphate <=> 6-Pyruvoyltetrahydropterin + Triphosphate (R04286, EC 4.2.3.12). Catalysed by 6-pyruvoyltetrahydropterin/6-carboxytetrahydropterin synthase: 122097818, Pts (122110301).
Step 6: 6-Pyruvoyltetrahydropterin => Tetrahydrobiopterin. Tetrahydrobiopterin + 2 NADP+ <=> 6-Pyruvoyltetrahydropterin + 2 NADPH + 2 H+ (R08208, EC 1.1.1.153). Catalysed by sepiapterin reductase: Spr (122125127).

## Molybdenum cofactor biosynthesis, GTP => molybdenum cofactor (module M00880, complete in this genome)
Step 1: GTP => (8S)-3',8-Cyclo-7,8-dihydroguanosine 5'-triphosphate. GTP + S-Adenosyl-L-methionine + Reduced acceptor <=> (8S)-3',8-Cyclo-7,8-dihydroguanosine 5'-triphosphate + 5'-Deoxyadenosine + L-Methionine + Acceptor (R09394, EC 4.1.99.22). Catalysed by GTP 3',8-cyclase / cyclic pyranopterin monophosphate synthase: Mocs1 (122111088).
Step 2: (8S)-3',8-Cyclo-7,8-dihydroguanosine 5'-triphosphate => Precursor Z. (8S)-3',8-Cyclo-7,8-dihydroguanosine 5'-triphosphate + H2O <=> Precursor Z + Diphosphate (R11372, EC 4.6.1.17). Catalysed by GTP 3',8-cyclase / cyclic pyranopterin monophosphate synthase: Mocs1.
Step 3: Precursor Z => Molybdopterin. Precursor Z + 2 Thiocarboxy-[sulfur-carrier protein] <=> Molybdopterin + 2 Sulfur-carrier protein (R09395, EC 2.8.1.12). Catalysed by molybdopterin synthase catalytic subunit: Mocs2 (122117022).
Step 4: Molybdopterin => Adenylated molybdopterin. ATP + Molybdopterin <=> Diphosphate + Adenylated molybdopterin (R09726, EC 2.7.7.75). Catalysed by gephyrin: Gphn (122117973).
Step 5: Adenylated molybdopterin => Molybdoenzyme molybdenum cofactor. Adenylated molybdopterin + Molybdate <=> Molybdoenzyme molybdenum cofactor + AMP + H2O (R09735, EC 2.10.1.1). Catalysed by gephyrin: Gphn.

## Tetrahydrofolate biosynthesis, GTP => THF (module M00126, partly present)
Step 1: GTP => Formamidopyrimidine nucleoside triphosphate. Reaction R00428 (Gch1), as in step 1 of module M00842.
Step 2: Formamidopyrimidine nucleoside triphosphate => 2,5-Diaminopyrimidine nucleoside triphosphate. Reaction R05046 (Gch1), as in step 2 of module M00842.
Step 3: 2,5-Diaminopyrimidine nucleoside triphosphate => 2,5-Diamino-6-(5'-triphosphoryl-3',4'-trihydroxy-2'-oxopentyl)-amino-4-oxopyrimidine. Reaction R05048 (Gch1), as in step 3 of module M00842.
Step 4: 2,5-Diamino-6-(5'-triphosphoryl-3',4'-trihydroxy-2'-oxopentyl)-amino-4-oxopyrimidine => 7,8-Dihydroneopterin 3'-triphosphate. Reaction R04639 (Gch1), as in step 4 of module M00842.
Step 5: 7,8-Dihydroneopterin 3'-triphosphate => Dihydroneopterin phosphate. Reaction R04638. No gene is listed for this step.
Step 6: Dihydroneopterin phosphate => 7,8-Dihydroneopterin. Reaction R04621. No gene is listed for this step.
* Alternative to steps 5-6: 7,8-Dihydroneopterin 3'-triphosphate => 7,8-Dihydroneopterin. 7,8-Dihydroneopterin 3'-triphosphate + 3 H2O <=> 7,8-Dihydroneopterin + 3 Orthophosphate (R04620, EC 3.1.3.1). Catalysed by alkaline phosphatase: 122107533, 122107534, 122107536, Alpl (122115223).
Step 7: 7,8-Dihydroneopterin => 6-(Hydroxymethyl)-7,8-dihydropterin. Reaction R03504. No gene is listed for this step.
Step 8: 6-(Hydroxymethyl)-7,8-dihydropterin => 6-Hydroxymethyl-7,8-dihydropterin diphosphate. Reaction R03503. No gene is listed for this step.
Step 9: From the product of step 7: 6-(Hydroxymethyl)-7,8-dihydropterin => Dihydropteroate. Reaction R03066. No gene is listed for this step.
Step 10: From the product of step 8: 6-Hydroxymethyl-7,8-dihydropterin diphosphate => Dihydropteroate. Reaction R03067. No gene is listed for this step.
Step 11: Dihydropteroate => Dihydrofolate. ATP + Dihydropteroate + L-Glutamate <=> ADP + Orthophosphate + Dihydrofolate (R02237, EC 6.3.2.17). Catalysed by folylpolyglutamate synthase: Fpgs (122109059).
Step 12: Dihydrofolate <=> Tetrahydrofolate. Tetrahydrofolate + NAD+ <=> Dihydrofolate + NADH + H+ (R00936, EC 1.5.1.3). Catalysed by dihydrofolate reductase: 122107843, Dhfr (122117189). Alternatively: Tetrahydrofolate + NADP+ <=> Dihydrofolate + NADPH + H+ (R00939, EC 1.5.1.3). Catalysed by dihydrofolate reductase: 122107843, Dhfr.

## Further reactions
* 7,8-Dihydroneopterin 3'-triphosphate => 6-Carboxy-5,6,7,8-tetrahydropterin. 7,8-Dihydroneopterin 3'-triphosphate + H2O <=> 6-Carboxy-5,6,7,8-tetrahydropterin + Acetaldehyde + Triphosphate (R09959, EC 4.1.2.50). Catalysed by 6-pyruvoyltetrahydropterin/6-carboxytetrahydropterin synthase: 122097818, Pts.
* Dihydrofolate <=> Folate. Dihydrofolate + NAD+ <=> Folate + NADH + H+ (R02235, EC 1.5.1.3). Catalysed by dihydrofolate reductase: 122107843, Dhfr.
* Folate => Tetrahydrofolate. Tetrahydrofolate + 2 NAD+ <=> Folate + 2 NADH + 2 H+ (R00937, EC 1.5.1.3). Catalysed by dihydrofolate reductase: 122107843, Dhfr.
* Tetrahydrofolate <=> THF-L-glutamate. ATP + Tetrahydrofolate + L-Glutamate <=> ADP + Orthophosphate + THF-L-glutamate (R00942, EC 6.3.2.17). Catalysed by folylpolyglutamate synthase: Fpgs.
* Folate => Tetrahydrofolate. Tetrahydrofolate + 2 NADP+ <=> Folate + 2 NADPH + 2 H+ (R00940, EC 1.5.1.3). Catalysed by dihydrofolate reductase: 122107843, Dhfr.
* Dihydrofolate <=> Folate. Dihydrofolate + NADP+ <=> Folate + NADPH + H+ (R02236, EC 1.5.1.3). Catalysed by dihydrofolate reductase: 122107843, Dhfr.
* 6-Pyruvoyltetrahydropterin => 6-Lactoyl-5,6,7,8-tetrahydropterin. 6-Lactoyl-5,6,7,8-tetrahydropterin + NADP+ <=> 6-Pyruvoyltetrahydropterin + NADPH + H+ (R04285, EC 1.1.1.184, 1.1.1.21). Catalysed by aldehyde reductase: 122099550, 122099554, 122099557; carbonyl reductase 1: 122114202.
* 6-Lactoyl-5,6,7,8-tetrahydropterin => Tetrahydrobiopterin. Tetrahydrobiopterin + NADP+ <=> 6-Lactoyl-5,6,7,8-tetrahydropterin + NADPH + H+ (R01813, EC 1.1.1.153). Catalysed by sepiapterin reductase: Spr.
* Tetrahydrobiopterin => 4a-Hydroxytetrahydrobiopterin. L-Phenylalanine + Tetrahydrobiopterin + Oxygen <=> L-Tyrosine + 4a-Hydroxytetrahydrobiopterin (R07211, EC 1.14.16.1). Catalysed by phenylalanine-4-hydroxylase: Pah (122119124).
* 4a-Hydroxytetrahydrobiopterin => Dihydrobiopterin. 4a-Hydroxytetrahydrobiopterin <=> Dihydrobiopterin + H2O (R04734, EC 4.2.1.96). Catalysed by 4a-hydroxytetrahydrobiopterin dehydratase: Pcbd2 (122096523), Pcbd1 (122122273).
* Dihydrobiopterin <=> Tetrahydrobiopterin. Dihydrobiopterin + NADH + H+ <=> Tetrahydrobiopterin + NAD+ (R01793, EC 1.5.1.34). Catalysed by dihydropteridine reductase: Qdpr (122104098).
* Tetrahydrobiopterin => 4a-Hydroxytetrahydrobiopterin. L-Tyrosine + Tetrahydrobiopterin + Oxygen <=> 3,4-Dihydroxy-L-phenylalanine + 4a-Hydroxytetrahydrobiopterin (R07212, EC 1.14.16.2). Catalysed by tyrosine 3-monooxygenase: Th (122102061).
* Tetrahydrobiopterin => 4a-Hydroxytetrahydrobiopterin. L-Tryptophan + Tetrahydrobiopterin + Oxygen <=> 5-Hydroxy-L-tryptophan + 4a-Hydroxytetrahydrobiopterin (R07213, EC 1.14.16.4). Catalysed by tryptophan 5-monooxygenase: Tph2 (122124215), Tph1 (122117778).
* Dihydrobiopterin <=> Tetrahydrobiopterin. Dihydrobiopterin + NADPH + H+ <=> Tetrahydrobiopterin + NADP+ (R01794, EC 1.5.1.34). Catalysed by dihydropteridine reductase: Qdpr.
* 7,8-Dihydrobiopterin => Tetrahydrobiopterin. Tetrahydrobiopterin + NADP+ <=> 7,8-Dihydrobiopterin + NADPH + H+ (R11765, EC 1.5.1.3). Catalysed by dihydrofolate reductase: 122107843, Dhfr.
* Sepiapterin => 7,8-Dihydrobiopterin. 7,8-Dihydrobiopterin + NADP+ <=> Sepiapterin + NADPH + H+ (R02975, EC 1.1.1.153, 1.1.1.184). Catalysed by sepiapterin reductase: Spr; carbonyl reductase 1: 122114202.
* 6-Pyruvoyltetrahydropterin => 6-(1'-Hydroxy-2'-oxopropyl)-tetrahydropterin. 6-(1'-Hydroxy-2'-oxopropyl)-tetrahydropterin + NADP+ <=> 6-Pyruvoyltetrahydropterin + NADPH + H+ (R11763, EC 1.1.1.153, 1.1.1.213). Catalysed by sepiapterin reductase: Spr; aldo-keto reductase family 1 member C3: 122113031.
* 6-(1'-Hydroxy-2'-oxopropyl)-tetrahydropterin => Tetrahydrobiopterin. Tetrahydrobiopterin + NADP+ <=> 6-(1'-Hydroxy-2'-oxopropyl)-tetrahydropterin + NADPH + H+ (R11764, EC 1.1.1.21). Catalysed by aldehyde reductase: 122099550, 122099554, 122099557.
* Molybdoenzyme molybdenum cofactor => Thio-molybdenum cofactor. Molybdoenzyme molybdenum cofactor + L-Cysteine + Reduced acceptor + H+ <=> Thio-molybdenum cofactor + L-Alanine + H2O + Acceptor (R11583, EC 2.8.1.9). Catalysed by molybdenum cofactor sulfurtransferase: Mocos (122104404).
* THF-polyglutamate <=> THF-polyglutamate. ATP + THF-polyglutamate(n) + L-Glutamate <=> ADP + Orthophosphate + THF-polyglutamate(n+1) (R04241, EC 6.3.2.17). Catalysed by folylpolyglutamate synthase: Fpgs.
* THF-polyglutamate => Tetrahydrofolate. THF-polyglutamate + (n-1) H2O <=> Tetrahydrofolate + (n-1) L-Glutamate (R04242, EC 3.4.19.9). Catalysed by gamma-glutamyl hydrolase: Ggh (122095698).

## Compounds on the reference map, across all species
GTP; Tetrahydrofolate; 5-Phospho-alpha-D-ribose 1-diphosphate; 4-Hydroxybenzoate; Chorismate; Glycolaldehyde; Dihydrobiopterin; Tetrahydrobiopterin; Dihydrofolate; Folate; 4-Aminobenzoate; Sepiapterin; Dihydropteroate; 5,6,7,8-Tetrahydromethanopterin; 6-(Hydroxymethyl)-7,8-dihydropterin; 2,5-Diamino-6-(5-phospho-D-ribosylamino)pyrimidin-4(3H)-one; Pyrimidodiazepine; 7,8-Dihydrobiopterin; THF-polyglutamate; 6-Pyruvoyltetrahydropterin; 6-Lactoyl-5,6,7,8-tetrahydropterin; 6-Hydroxymethyl-7,8-dihydropterin diphosphate; 7,8-Dihydroneopterin; 7,8-Dihydroneopterin 3'-triphosphate; Formamidopyrimidine nucleoside triphosphate; 2,5-Diaminopyrimidine nucleoside triphosphate; Molybdopterin; Dihydroneopterin phosphate; Neopterin; 7,8-Dihydromethanopterin; 2,5-Diamino-6-(5'-triphosphoryl-3',4'-trihydroxy-2'-oxopentyl)-amino-4-oxopyrimidine; Biopterin; THF-L-glutamate; 4-Amino-4-deoxychorismate; 4a-Hydroxytetrahydrobiopterin; 7-Cyano-7-carbaguanine; 7-Aminomethyl-7-carbaguanine; Molybdoenzyme molybdenum cofactor; Precursor Z; Tetrahydrosarcinapterin; Adenylated molybdopterin; Guanylyl molybdenum cofactor; 6-Carboxy-5,6,7,8-tetrahydropterin; 7-Carboxy-7-carbaguanine; L-threo-Tetrahydrobiopterin; 4-(beta-D-Ribofuranosyl)aniline 5'-phosphate; N-[(7,8-Dihydropterin-6-yl)methyl]-4-(beta-D-ribofuranosyl)aniline 5'-phosphate; 7,8-Dihydroneopterin 2'-phosphate; 7,8-Dihydroneopterin 2',3'-cyclic phosphate; 5,6,7,8-Tetrahydromonapterin; 7,8-Dihydromonapterin; 7,8-Dihydroxanthopterin; 7,8-Dihydromonapterin 3'-triphosphate; 4-(beta-D-Ribofuranosyl)phenol 5'-phosphate; (8S)-3',8-Cyclo-7,8-dihydroguanosine 5'-triphosphate; Cytidylyl molybdenum cofactor; Thio-molybdenum cofactor; 6-(1'-Hydroxy-2'-oxopropyl)-tetrahydropterin

## Modules complete in this genome
* Tetrahydrobiopterin biosynthesis, GTP => BH4 (M00842)
* Molybdenum cofactor biosynthesis, GTP => molybdenum cofactor (M00880)

## Related pathways
* Purine metabolism; Phenylalanine, tyrosine and tryptophan biosynthesis; One carbon pool by folate
